Regulon: Csa03g056620 targets
Species: Camelina sativa
Database: PlantRegMap
Method: promoter motif matches that lie in conserved elements or pass the FunTFBS conservation filter

Targets with a functional binding site (FunTFBS) (1455):
Csa01g032310, Csa09g061080, Csa15g014190, Csa11g058810, Csa03g017220, Csa04g002300, Csa09g068750, Csa08g057810, Csa19g021970, Csa01g033280, Csa16g037820, Csa17g021430, Csa08g006900, Csa13g025750, Csa03g009650, Csa07g028050, Csa02g011170, Csa04g003090, Csa11g091160, Csa13g053910, Csa01g044830, Csa06g053250, Csa17g020370, Csa05g014690, Csa06g041270,
Csa01g030660, Csa15g018980, Csa14g001950, Csa12g046790, Csa16g049320, Csa07g032480, Csa11g001010, Csa02g067910, Csa03g046770, Csa10g004380, Csa18g031560, Csa15g010760, Csa14g042640, Csa16g006290, Csa12g013510, Csa19g008540, Csa11g015950, Csa18g042400, Csa04g028540, Csa18g020820, Csa04g034080, Csa05g014260, Csa19g026130, Csa10g040370, Csa06g031230,
Csa05g080000, Csa11g104630, Csa15g006010, Csa14g014930, Csa04g059360, Csa06g050660, Csa08g061790, Csa17g094490, Csa10g033060, Csa16g052130, Csa07g065870, Csa16g044160, Csa20g082180, Csa11g027820, Csa01g013920, Csa09g097010, Csa03g019460, Csa11g103700, Csa14g031710, Csa13g013420, Csa08g061710, Csa05g002070, Csa20g008390, Csa15g076840, Csa12g083780,
Csa09g064200, Csa11g093850, Csa15g023890, Csa11g034310, Csa04g066340, Csa17g054270, Csa16g057070, Csa14g041840, Csa10g007440, Csa06g037680, Csa12g011360, Csa13g057400, Csa19g054290, Csa17g003950, Csa11g070320, Csa13g028260, Csa14g020130, Csa00441s170, Csa19g054190, Csa06g050510, Csa03g005950, Csa03g017790, Csa17g094500, Csa14g055800, Csa15g009050,
Csa03g037180, Csa17g050130, Csa06g046850, Csa08g001070, Csa06g016800, Csa12g004320, Csa03g010230, Csa10g030480, Csa05g018540, Csa12g046780, Csa02g033670, Csa04g039440, Csa02g001940, Csa09g003020, Csa14g007990, Csa06g015280, Csa12g022320, Csa04g009960, Csa10g012370, Csa03g023910, Csa14g018480, Csa01g011620, Csa06g002230, Csa10g030040, Csa06g038530,
Csa05g011410, Csa16g043500, Csa07g047650, Csa07g057070, Csa20g012560, Csa10g039900, Csa04g054790, Csa20g015320, Csa01g012980, Csa19g006190, Csa13g052820, Csa07g059250, Csa08g063290, Csa14g049260, Csa11g011590, Csa05g034500, Csa09g096020, Csa11g020280, Csa15g012870, Csa08g053660, Csa03g036740, Csa04g037500, Csa11g071030, Csa03g050840, Csa11g088990,
Csa07g011820, Csa06g028950, Csa06g018470, Csa19g021700, Csa19g015570, Csa04g036870, Csa20g015980, Csa14g014000, Csa11g081460, Csa15g011290, Csa16g050720, Csa20g002070, Csa07g004440, Csa10g019470, Csa02g067530, Csa17g012190, Csa17g050140, Csa03g018610, Csa13g024990, Csa07g064130, Csa02g032100, Csa18g017470, Csa09g066130, Csa16g044770, Csa20g038180,
Csa18g030420, Csa06g023030, Csa11g101390, Csa03g055410, Csa02g070870, Csa19g012200, Csa10g013010, Csa11g099490, Csa09g091740, Csa12g011470, Csa11g064160, Csa06g043580, Csa07g008780, Csa09g094370, Csa04g053970, Csa10g017810, Csa07g050220, Csa11g104030, Csa06g026710, Csa07g048440, Csa06g037670, Csa13g029130, Csa20g057100, Csa06g038310, Csa18g042000,
Csa14g031960, Csa13g002700, Csa07g046800, Csa04g009400, Csa14g007610, Csa12g017910, Csa03g058410, Csa16g037770, Csa13g007680, Csa19g010760, Csa11g090740, Csa06g031290, Csa16g052010, Csa19g036530, Csa06g043960, Csa07g053350, Csa19g049260, Csa13g053940, Csa05g083390, Csa02g062390, Csa04g008430, Csa08g005810, Csa18g030640, Csa19g003300, Csa17g043780,
Csa17g080580, Csa17g003690, Csa18g018550, Csa06g024230, Csa08g061780, Csa15g020340, Csa15g050290, Csa06g043900, Csa13g037860, Csa11g003610, Csa16g020390, Csa13g030380, Csa06g019120, Csa05g088820, Csa17g021260, Csa04g051580, Csa15g055690, Csa13g003700, Csa14g038210, Csa03g013990, Csa16g003550, Csa07g011240, Csa14g043180, Csa10g009820, Csa16g037960,
Csa14g034520, Csa20g003750, Csa11g091910, Csa20g002880, Csa06g033960, Csa16g035980, Csa06g018930, Csa12g027860, Csa12g055390, Csa17g071540, Csa04g002360, Csa12g017980, Csa08g058600, Csa19g048330, Csa19g010750, Csa14g020090, Csa18g031570, Csa11g012200, Csa15g056810, Csa02g039400, Csa03g028370, Csa05g035430, Csa05g092800, Csa07g016760, Csa20g023280,
Csa02g075130, Csa08g060360, Csa17g030610, Csa11g101400, Csa08g057910, Csa05g092850, Csa06g037530, Csa11g005060, Csa04g026030, Csa17g008110, Csa16g020350, Csa14g036780, Csa16g030410, Csa06g022690, Csa19g024490, Csa06g053420, Csa20g005600, Csa16g053280, Csa07g002020, Csa05g017340, Csa06g033030, Csa11g018090, Csa17g055770, Csa02g049480, Csa04g062360,
Csa08g060060, Csa15g071930, Csa13g011270, Csa06g021490, Csa04g042890, Csa11g009660, Csa08g043900, Csa11g080010, Csa17g092610, Csa19g013230, Csa11g067980, Csa08g037360, Csa09g008790, Csa14g014510, Csa11g091700, Csa03g006190, Csa07g058270, Csa15g011300, Csa16g031540, Csa09g068760, Csa15g074340, Csa12g015950, Csa16g045350, Csa06g050520, Csa13g002740,
Csa05g018470, Csa03g030170, Csa04g055180, Csa05g012130, Csa14g032720, Csa17g008180, Csa13g013970, Csa02g008000, Csa02g062100, Csa04g018600, Csa15g002820, Csa20g032070, Csa10g009730, Csa04g040720, SOX, Csa17g069390, Csa19g016880, Csa09g064190, Csa04g028550, Csa18g003380, Csa11g085740, Csa03g006240, Csa03g032370, Csa06g006280, Csa06g025180,
Csa19g006450, Csa11g006940, Csa07g043080, LSMT-L, Csa16g044150, Csa19g040950, Csa10g042720, Csa06g002920, Csa19g052230, Csa19g013070, Csa16g055130, Csa19g024810, Csa16g016720, Csa18g018810, Csa03g016650, Csa16g037970, Csa16g041360, Csa01g002680, Csa04g044600, Csa19g017010, Csa10g011510, Csa08g017850, Csa06g001210, Csa03g061060, Csa06g052670,
Csa15g050300, Csa20g038610, Csa16g036300, Csa12g069750, Csa04g033740, Csa09g080270, Csa01g041530, Csa19g029030, Csa19g005350, Csa00633s050, Csa01g009150, Csa02g073000, Csa10g008150, Csa17g025920, Csa06g052040, Csa17g053060, Csa17g034610, Csa11g088380, Csa11g102310, Csa09g068640, Csa12g012990, Csa12g030140, Csa05g007250, Csa06g029730, Csa18g031390,
Csa15g011000, Csa03g032390, Csa19g054180, Csa06g022730, Csa13g012150, Csa07g035800, Csa13g025740, Csa14g003070, Csa11g011510, Csa15g010720, Csa03g036260, Csa08g053810, Csa16g046830, Csa17g072720, Csa03g005940, Csa12g049830, Csa13g017260, Csa07g046790, Csa01g002780, Csa03g025410, Csa09g050040, Csa11g102390, Csa15g008640, Csa13g021380, Csa07g052540,
Csa01g008070, Csa10g046660, Csa03g014480, Csa12g009610, Csa16g003410, Csa12g008690, Csa09g022880, Csa17g013360, Csa05g037000, Csa11g064880, Csa14g025330, Csa16g043840, Csa16g036160, Csa14g032390, Csa19g001040, Csa05g091590, Csa09g086570, Csa02g020380, Csa07g004790, Csa18g005210, Csa11g020510, Csa07g003420, Csa19g014610, Csa13g007890, Csa11g083330,
Csa17g025300, Csa03g011670, Csa04g002260, Csa11g103410, Csa01g004770, Csa18g020130, Csa19g036510, Csa13g055900, Csa18g040630, Csa08g010990, Csa13g050700, Csa18g038290, Csa07g034340, Csa03g031020, Csa16g002870, Csa03g001300, Csa17g020600, Csa06g029110, Csa06g031210, Csa03g028780, Csa20g021530, Csa17g053050, Csa19g017020, Csa15g071530, Csa07g060390,
Csa14g036480, Csa12g016290, Csa14g025450, Csa03g017740, Csa16g039220, Csa01g001220, Csa14g055750, Csa14g067760, Csa03g004750, Csa00474s100, Csa01g011590, Csa04g036820, Csa01g009520, Csa12g017060, Csa11g010740, Csa07g001810, Csa05g005870, Csa18g038920, Csa05g007330, Csa11g015940, Csa08g050560, Csa17g043100, Csa19g010820, Csa10g013410, Csa19g024600,
Csa17g051580, Csa04g035830, Csa15g010970, Csa11g017880, Csa06g002940, Csa09g087350, Csa13g057410, Csa13g025150, Csa06g052530, Csa06g051240, Csa01g020850, Csa13g039130, Csa04g049750, Csa15g001750, Csa17g043650, Csa05g095190, Csa04g062580, Csa07g065860, Csa05g008900, Csa09g075240, Csa16g012820, Csa13g010230, Csa02g059020, Csa03g020170, Csa14g020730,
Csa09g013070, Csa08g054540, Csa09g067510, Csa09g092260, Csa11g102700, Csa11g092670, Csa19g002560, Csa11g019200, Csa08g060460, Csa18g039680, Csa05g003740, Csa16g018130, Csa19g013370, Csa04g011080, Csa03g009640, Csa04g030920, Csa16g003990, Csa02g006170, Csa12g022400, Csa00441s020, Csa09g087600, Csa03g023790, Csa02g075870, Csa20g041130, Csa09g087510,
Csa06g025820, Csa16g026930, Csa04g063330, Csa07g057260, Csa12g025490, Csa15g045780, Csa02g075530, Csa01g002380, Csa10g008880, Csa06g038880, Csa04g053230, Csa03g034970, Csa14g017360, Csa03g030810, Csa10g024920, Csa10g007240, Csa14g025320, Csa20g018440, Csa17g003620, Csa02g005120, Csa07g060110, Csa06g020330, Csa18g031630, Csa13g016560, Csa11g100380,
Csa01g041410, Csa12g025940, Csa07g033830, Csa14g023730, Csa18g028820, Csa07g036720, Csa05g005520, Csa13g016220, Csa11g099920, Csa13g020330, Csa02g071900, Csa16g056010, Csa14g069220, Csa11g093580, Csa18g022860, Csa17g094050, Csa17g055780, Csa08g024150, Csa20g058650, Csa05g005540, Csa10g010750, Csa07g038510, Csa20g026870, Csa03g037690, Csa01g006370,
Csa08g050380, Csa19g013110, Csa03g047110, Csa15g019740, Csa02g074000, Csa09g072900, Csa03g002800, Csa03g036910, Csa10g016620, Csa01g012510, Csa01g021620, Csa03g011230, Csa11g020870, Csa09g083900, Csa11g041250, Csa10g002790, Csa13g047490, Csa12g049690, Csa20g008250, Csa16g032030, Csa03g006360, Csa15g071710, Csa14g036880, Csa19g048800, Csa17g094090,
Csa13g010150, Csa14g002900, Csa07g002670, Csa09g092730, Csa04g065130, Csa11g064010, Csa05g016240, Csa15g002250, Csa02g037450, Csa02g075540, Csa19g029020, Csa19g031610, Csa06g022700, Csa09g068780, Csa13g018570, Csa06g027250, Csa03g061710, Csa00555s160, Csa04g002950, Csa10g028440, Csa20g025890, Csa18g010780, Csa14g054810, Csa06g049310, Csa07g050680,
Csa12g042460, Csa06g030730, Csa03g053790, Csa12g003120, Csa06g052120, Csa17g049980, Csa07g011510, Csa05g076250, Csa03g023300, Csa16g043070, Csa14g065030, Csa10g049700, Csa19g018770, Csa14g049460, Csa01g032410, Csa08g058810, Csa07g051830, Csa06g034380, Csa11g008780, Csa20g056090, Csa07g007860, Csa05g003520, Csa11g018790, Csa05g095170, Csa17g042180,
Csa01g022150, Csa15g044530, Csa11g017430, Csa11g098830, Csa02g069960, Csa19g011870, Csa11g001030, Csa13g013980, Csa15g015720, Csa02g058410, Csa05g092050, Csa18g023500, Csa11g089450, Csa13g002750, Csa03g036250, Csa12g053780, Csa11g012210, Csa18g040240, Csa03g027360, Csa00669s050, Csa01g006910, Csa13g011810, Csa14g064780, Csa05g014710, Csa12g028060,
Csa16g002030, Csa10g017360, Csa08g044620, Csa11g104050, Csa09g070710, Csa08g055090, Csa16g049820, Csa14g007530, Csa06g024700, Csa01g012920, Csa10g016400, Csa03g026650, Csa18g021940, Csa04g037640, Csa17g069250, Csa16g004410, Csa10g038580, Csa11g019380, Csa17g078690, Csa06g044820, Csa09g079540, Csa08g060080, Csa05g085820, Csa15g032030, Csa04g053950,
RH20, Csa13g022900, Csa09g088980, Csa05g012620, Csa05g093590, Csa15g055360, Csa10g027310, Csa12g017410, Csa05g016610, Csa11g032780, Csa07g053610, Csa19g007290, Csa06g029090, Csa08g003150, Csa17g034850, Csa18g016050, Csa05g014610, Csa20g008380, Csa15g079870, Csa15g014200, Csa10g032590, Csa04g062350, Csa14g038170, Csa12g016150, Csa04g054000,
Csa13g002670, Csa07g052290, Csa04g040590, Csa08g049800, Csa04g040130, Csa12g009580, Csa01g032400, Csa09g005270, Csa20g068960, Csa04g036250, Csa01g030790, Csa15g008750, Csa06g052220, Csa05g002250, Csa01g044850, Csa05g014850, Csa04g049670, Csa19g016710, Csa14g035150, Csa05g034540, Csa19g024480, Csa01g002340, Csa18g039910, Csa13g010650, Csa02g071240,
Csa16g050090, Csa12g016120, Csa12g025700, Csa14g034530, Csa19g013300, Csa06g037520, Csa20g077540, Csa14g042850, Csa02g004520, Csa11g033410, Csa20g016730, Csa17g021140, Csa20g032930, Csa12g029400, Csa18g034490, Csa08g023090, Csa01g002790, Csa09g050050, Csa18g039690, Csa17g040790, Csa11g016640, Csa13g011860, Csa18g031400, Csa14g042840, Csa15g001740,
Csa10g017230, Csa13g001810, Csa14g006160, Csa04g042900, Csa13g021930, Csa15g003750, Csa11g071860, Csa13g028120, Csa04g002880, Csa11g011550, Csa03g019470, Csa17g005230, Csa03g059170, Csa13g021190, Csa07g061330, Csa19g015560, Csa08g057260, Csa13g054270, Csa14g005150, Csa09g052970, Csa01g030850, Csa05g001990, Csa16g051670, Csa02g072080, Csa13g047060,
Csa07g061180, Csa18g040730, Csa10g012930, Csa03g061830, Csa07g062710, Csa05g001300, Csa07g005090, Csa15g002200, Csa09g072160, Csa18g037010, Csa00441s030, Csa16g007720, Csa12g061720, Csa17g095830, Csa07g001800, Csa03g048600, Csa01g011600, Csa06g002780, Csa19g025290, Csa02g032220, Csa07g056530, Csa11g008930, Csa09g009800, Csa16g047350, Csa01g020360,
Csa14g015680, Csa10g044880, Csa19g024890, Csa17g021590, Csa08g053670, Csa09g052910, Csa15g006220, Csa20g003500, Csa12g004330, Csa13g028690, Csa17g014730, Csa17g071620, Csa07g060090, Csa09g069760, Csa09g051470, Csa01g044150, Csa12g018030, Csa08g006970, Csa11g013860, Csa16g001760, Csa18g034090, Csa08g062550, Csa19g001320, Csa17g034140, Csa20g003490,
Csa09g003010, Csa03g010460, Csa05g049760, Csa11g005030, Csa11g043050, Csa15g031660, Csa02g062810, Csa02g006130, Csa09g059010, Csa11g092230, Csa11g094810, Csa18g005510, Csa14g017950, Csa20g008330, Csa05g015130, Csa09g051150, Csa15g023990, Csa15g019500, Csa07g035760, Csa11g104840, Csa17g022670, Csa19g026630, SDRB, Csa12g045500, Csa17g019780,
Csa09g011280, Csa05g013220, Csa10g008790, Csa13g002730, Csa07g052150, Csa18g029580, Csa03g015020, Csa17g071080, Csa15g026350, Csa18g033230, Csa04g061880, Csa08g063520, Csa18g030160, Csa05g002130, Csa03g055520, Csa14g042540, Csa01g010690, Csa01g013500, Csa07g062640, Csa03g029230, Csa06g052680, Csa18g034340, Csa14g007620, Csa00753s030, Csa09g090400,
Csa10g050350, Csa11g020350, Csa13g021060, Csa20g025730, Csa03g019920, Csa14g038160, Csa11g076990, Csa13g002710, Csa03g058940, Csa07g001750, Csa03g010450, Csa19g010620, Csa05g038150, Csa12g069690, Csa17g001480, Csa01g044950, Csa01g030650, Csa07g062630, Csa13g025790, Csa03g030180, Csa02g073480, Csa03g037170, Csa06g027380, Csa04g034430, Csa17g078700,
Csa16g043080, Csa14g009230, Csa16g022880, Csa07g054950, Csa06g047500, Csa03g034040, Csa16g050750, Csa06g053710, Csa12g043040, Csa04g002340, Csa17g022220, Csa04g049680, Csa13g013470, Csa13g056540, Csa07g037300, Csa17g042140, Csa01g019080, Csa10g012120, SHW1, Csa15g021690, Csa12g004640, Csa17g097110, Csa01g021190, Csa17g025930, Csa16g015220,
Csa16g046910, Csa11g041240, Csa17g088230, Csa07g004780, Csa14g042440, Csa03g027570, Csa17g094560, Csa05g003050, Csa15g016620, Csa10g044680, Csa06g041280, Csa01g002130, Csa07g061470, Csa11g101250, Csa15g015200, Csa18g024480, Csa01g022900, Csa01g044530, Csa02g051280, Csa12g053650, Csa02g035560, Csa06g047780, Csa11g030610, Csa02g065480, Csa09g068920,
Csa10g009430, Csa06g031190, Csa03g036550, Csa14g036790, Csa02g068110, Csa16g012160, Csa19g057880, Csa04g016720, Csa04g049140, Csa14g020400, Csa09g076060, Csa11g082620, Csa19g013310, Csa06g021500, Csa14g032470, Csa11g082610, Csa04g038080, Csa07g052490, Csa04g002890, Csa09g062320, Csa09g059020, Csa07g043090, Csa03g009740, Csa01g017800, Csa13g013460,
Csa14g018910, Csa11g003780, Csa16g047690, Csa15g009510, Csa03g053800, Csa01g035310, Csa04g056020, Csa13g016250, Csa14g069150, Csa12g060080, Csa11g018390, Csa10g012750, Csa11g033420, Csa01g032260, Csa16g051000, Csa19g017030, Csa15g008140, Csa08g010810, Csa09g080830, Csa03g011240, Csa03g032490, Csa14g064390, Csa02g075850, Csa01g016300, Csa08g048560,
Csa16g050120, BTF3, Csa02g026880, Csa05g047260, Csa12g025000, Csa02g076690, Csa11g024250, Csa07g061460, Csa08g017590, Csa03g015380, Csa08g014720, Csa11g084630, Csa20g020980, Csa08g015500, Csa07g015350, Csa14g018470, Csa02g065470, Csa04g030810, Csa17g011260, Csa17g035580, Csa04g044660, Csa18g002130, Csa07g015360, Csa04g042980, Csa10g012940,
Csa18g014300, Csa02g029580, Csa11g018750, Csa03g001310, Csa06g020380, Csa14g006100, Csa18g021930, Csa18g034730, Csa12g079760, Csa10g017370, Csa03g017480, Csa15g010980, Csa04g040250, Csa06g033020, Csa06g021510, Csa09g059320, Csa15g056900, Csa15g058680, Csa01g039610, Csa11g103680, Csa11g003940, Csa11g103320, Csa04g043720, Csa17g025310, Csa19g016040,
Csa13g056810, Csa13g020610, Csa13g003340, Csa14g067400, Csa05g030530, Csa13g009240, Csa07g003970, Csa09g009790, Csa11g009440, Csa15g075610, Csa19g010670, Csa01g044940, Csa20g015390, Csa09g086770, Csa11g025950, Csa13g007690, Csa08g015510, Csa19g013940, Csa18g031690, Csa14g027440, Csa14g030860, Csa07g011740, Csa14g060230, Csa08g048980, Csa13g008110,
Csa07g012070, Csa01g024640, Csa20g025880, Csa06g006090, Csa02g037210, Csa15g017500, Csa08g040330, Csa17g014170, Csa16g018930, Csa16g003710, Csa06g031060, Csa11g074710, Csa11g084520, Csa08g013750, Csa06g003000, Csa01g043920, Csa17g080350, Csa02g076210, Csa11g085750, Csa20g035860, Csa06g006300, Csa16g001820, Csa01g035980, Csa15g060810, Csa14g022220,
Csa09g009020, Csa11g013280, Csa19g008580, Csa04g042920, Csa04g037790, Csa07g051840, Csa16g005600, Csa04g043100, Csa17g016790, Csa06g019600, Csa00639s070, Csa17g026860, Csa09g007170, Csa08g013760, Csa20g025720, Csa02g075480, Csa09g005260, Csa18g002120, Csa11g084900, Csa09g084000, Csa08g009760, Csa12g003760, Csa16g001830, Csa20g019000, Csa18g020350,
Csa12g026090, Csa17g010240, Csa07g043160, Csa05g009880, Csa13g010180, Csa02g001120, Csa11g065340, Csa17g025760, Csa11g034850, Csa11g030680, Csa19g039700, Csa17g008170, Csa16g030440, Csa09g085670, Csa13g006400, Csa18g039440, Csa08g001060, Csa12g081550, Csa19g005150, Csa10g011680, Csa15g015190, Csa17g095380, Csa09g095260, Csa17g003920, Csa16g002470,
Csa07g043030, Csa02g043520, Csa08g050180, Csa16g039230, Csa14g043390, Csa05g032100, Csa16g012470, Csa19g011330, Csa05g053560, Csa01g035770, Csa20g019280, Csa14g041850, Csa10g020950, Csa04g046770, Csa07g058420, Csa09g078470, Csa01g036360, Csa07g046640, Csa04g044650, Csa05g022790, Csa14g017970, Csa05g034530, Csa19g036400, Csa14g020550, Csa09g085070,
Csa19g012830, Csa17g019050, Csa19g001030, Csa05g014600, Csa08g015460, Csa01g020450, Csa14g035770, Csa09g078520, Csa10g024660, Csa01g012520, Csa16g043490, Csa01g031830, Csa13g010640, Csa03g055470, Csa06g049680, Csa07g038940, Csa13g006420, Csa13g022910, Csa15g005600, Csa17g080590, Csa07g050210, Csa02g075410, Csa03g018830, Csa11g091900, Csa10g009940,
Csa01g008060, Csa18g009420, Csa11g070530, Csa02g062820, Csa07g013610, Csa11g034950, Csa08g005840, Csa03g028450, Csa20g082170, Csa01g030490, Csa14g030850, Csa14g002780, Csa19g013950, Csa08g058800, Csa05g009330, Csa02g026430, Csa07g040420, Csa15g014450, Csa11g085280, Csa03g014640, Csa10g009720, Csa18g037000, Csa02g011070, Csa13g010110, Csa11g092090,
Csa13g002720, Csa07g053100, Csa20g057430, Csa04g063340, Csa05g092090, Csa01g021730, Csa06g048550, Csa13g056820, Csa09g086560, Csa01g043840, Csa08g005520, Csa18g034310, Csa13g003090, Csa10g036220, Csa02g074140, Csa15g026850, Csa19g012630, Csa06g049340, Csa08g015140, Csa02g033430, Csa07g052500, Csa03g037490, Csa08g010040, Csa11g100420, Csa11g030690,
Csa17g003760, Csa02g075680, Csa16g048190, Csa13g023110, Csa20g009760, Csa16g003570, Csa10g008580, Csa11g093570, Csa14g041760, Csa15g008760, Csa19g015830, Csa19g016640, Csa01g034870, Csa15g005760, Csa19g014350, Csa13g054030, Csa04g061940, Csa18g040300, Csa13g020540, Csa19g004650, Csa14g011810, Csa10g009660, Csa18g036970, Csa10g033050, Csa17g051740,
Csa04g055190, Csa01g008320, Csa17g007270, Csa04g066030, Csa15g006020, Csa04g002420, Csa13g016230, Csa01g030480, Csa15g010100, Csa13g019030, Csa16g034240, Csa01g008820, Csa09g086730, Csa15g078160, Csa20g048800, Csa20g038000, Csa19g011020, Csa17g035590, Csa01g013940, Csa16g050730, Csa17g084460, Csa15g038110, Csa16g044780, Csa17g043600, Csa09g086090,
Csa18g036090, Csa11g100410, Csa04g034090, Csa12g033930, Csa16g052120, Csa04g002320, Csa05g021380, Csa19g014340, Csa13g008160, Csa10g011350, Csa15g002430, Csa19g014120, Csa05g034190, Csa08g001080, Csa03g009990, Csa04g045140, Csa14g018790, Csa01g010370, Csa20g003790, Csa10g004510, Csa05g011060, Csa20g006920, Csa10g030140, Csa06g026200, Csa06g051080,
Csa12g069770, Csa19g033540, Csa13g025800, Csa02g062860, Csa08g047250, Csa03g011280, Csa05g094370, Csa13g006190, Csa02g072070, Csa20g024340, Csa18g040650, Csa06g026500, Csa09g087340, Csa10g018790, Csa08g053100, Csa08g054140, Csa13g002690, Csa14g022010, Csa06g038550, Csa11g091220, Csa04g029320, Csa20g005620, Csa08g039140, Csa01g004870, Csa07g047810,
Csa14g036570, Csa05g089520, Csa04g041400, Csa05g035470, Csa19g012190, Csa19g013030, Csa11g097200, Csa01g013790, Csa08g053820, Csa19g011540, Csa03g021700, Csa17g021760, Csa09g085660, Csa07g001760, Csa14g001230, Csa03g023900, Csa04g011880, Csa09g009870, Csa11g023410, Csa05g006250, Csa12g022640, Csa13g030410, Csa19g048120, Csa14g044250, Csa06g007370,
Csa09g039360, Csa11g078480, Csa09g071200, Csa16g035420, Csa09g078020, Csa17g008120, Csa11g041260, Csa17g095820, Csa07g048450, Csa04g056030, Csa19g015980, Csa12g053770, Csa02g065450, Csa20g034710, Csa06g026370, Csa11g101770, Csa03g027560, Csa17g067000, Csa07g011230, Csa08g050540, Csa03g033690, Csa08g022850, Csa01g030390, Csa07g062220, Csa07g039270,
Csa07g060080, Csa05g034170, Csa04g030800, Csa13g053040, Csa01g038430
